Organism: Streptomyces griseoaurantiacus. Proteins placed by automatic annotation (unreviewed entries).

Sub-pathway: CoA from (R)-pantothenate
Step 1 of 5: pantothenate kinase (EC 2.7.1.33). Genes: coaX (OHN36_14240, A0A1G7RJQ5)
  (R)-pantothenate + ATP = (R)-4'-phosphopantothenate + ADP + H(+) [RHEA:16373]

Pathway: coenzyme A biosynthesis (cofactor biosynthesis) in Streptomyces griseoaurantiacus.
